DTDP-L-rhamnose biosynthesis in Polynucleobacter cosmopolitanus

Class: Carbohydrate biosynthesis. Proteins placed by automatic annotation (unreviewed entries).

Member: dTDP-4-dehydrorhamnose 3,5-epimerase (EC 5.1.3.13). Genes: rfbC (AOC33_03760, A0A229FX82)
  dTDP-4-dehydro-6-deoxy-alpha-D-glucose = dTDP-4-dehydro-beta-L-rhamnose [RHEA:16969]
Member: dTDP-4-dehydrorhamnose reductase (EC 1.1.1.133). Genes: rfbD (AOC33_03750, A0A229FW24)
  dTDP-beta-L-rhamnose + NADP(+) = dTDP-4-dehydro-beta-L-rhamnose + NADPH + H(+) [RHEA:21796]
